Organism: Capnocytophaga leadbetteri. Proteins placed by automatic annotation (unreviewed entries).

Sub-pathway: dUMP from dCTP (dUTP route)
Step 2 of 2: dUTP diphosphatase (EC 3.6.1.23). Genes: dut (CGC53_04700, A0A250FCI6)
  dUTP + H2O = dUMP + diphosphate + H(+) [RHEA:10248]

Pathway: dUMP biosynthesis (pyrimidine metabolism) in Capnocytophaga leadbetteri.
